Organism: Kryptolebias marmoratus. Proteins placed by automatic annotation (unreviewed entries).

Sub-pathway: dUMP from dCTP (dUTP route)
Step 2 of 2: dUTP diphosphatase (EC 3.6.1.23). Genes: ENSKMAG00000001212.1 (A0A3Q2ZDF6)
  dUTP + H2O = dUMP + diphosphate + H(+) [RHEA:10248]

Pathway: dUMP biosynthesis (pyrimidine metabolism) in Kryptolebias marmoratus.
